Pathway: Integrated stress response (ISR) signaling pathway - Chloracidobacterium validum
KEGG pathway cvl04156
Organism: Chloracidobacterium validum (Prokaryotes > Bacteria > Acidobacteriota > Chloracidobacterium)
Derived from the reference map by orthology, which does not show that the pathway is active here.
Class: Cellular Processes > Cell growth and death

Genes
J8C06_09040: tRNA-Met [K14230]
J8C06_09155: tRNA-Met [K14230]
J8C06_09230: tRNA-Ile [K14230]
dnaK (J8C06_02345): molecular chaperone DnaK [K04043]
dnaK (J8C06_04305): molecular chaperone DnaK [K04043]
groL (J8C06_02850): chaperonin GroEL [K04077; EC 5.6.1.7]
